Responses to stimuli: abiotic stimuli and stresses

Organism: Vigna radiata
Source: Plant Reactome R-VRA-8932729; GO: response to stimulus (GO:0050896)

Inferred computationally, by protein orthology, from the curated rice pathway; names of forms and residue numbers follow that pathway's proteins.

Sub-pathways:
- Response to cold temperature
- Response to submergence
- Response to Drought
- Flowering under drought stress
- Response to heavy metals
- Response to salinity
- Gravitropism under normal or artificial gravity environments

Members (sub-pathways included) (197): LOC106752427, LOC106752768, LOC106752792, LOC106752882, LOC106752947, LOC106753086, LOC106753244, LOC106754114, LOC106754125, LOC106754886, LOC106755507, LOC106755694, LOC106755763, LOC106755764, LOC106756058, LOC106756088, LOC106756232, LOC106756347, LOC106756410, LOC106756588, LOC106756669, LOC106756711, LOC106757100, LOC106757123, LOC106757210, LOC106757272, LOC106757288, LOC106757328, LOC106757506, LOC106757701, LOC106757826, LOC106757849, LOC106757937, LOC106757939, LOC106758022, LOC106758058, LOC106758994, LOC106759006, LOC106759033, LOC106759296, LOC106759297, LOC106759316, LOC106759330, LOC106759390, LOC106759426, LOC106759581, LOC106759699, LOC106759776, LOC106760031, LOC106760268, LOC106760800, LOC106760804, LOC106760845, LOC106761140, LOC106761378, LOC106761448, LOC106761875, LOC106761973, LOC106761982, LOC106762054, LOC106762131, LOC106762279, LOC106762293, LOC106762405, LOC106762406, LOC106762412, LOC106762422, LOC106762605, LOC106762857, LOC106762937, LOC106762938, LOC106763010, LOC106763371, LOC106763826, LOC106763827, LOC106763851, LOC106763852, LOC106763992, LOC106764008, LOC106764047, LOC106764181, LOC106764357, LOC106764383, LOC106764614, LOC106764871, LOC106764873, LOC106765067, LOC106765074, LOC106765162, LOC106765261, LOC106765331, LOC106765721, LOC106766569, LOC106766691, LOC106766756, LOC106766770, LOC106766802, LOC106766814, LOC106767145, LOC106767271, LOC106767349, LOC106767549, LOC106767676, LOC106767828, LOC106768062, LOC106768065, LOC106768221, LOC106768233, LOC106768242, LOC106768379, LOC106768444, LOC106768666, LOC106768714, LOC106768747, LOC106768852, LOC106768879, LOC106769035, LOC106769302, LOC106769654, LOC106769704, LOC106769784, LOC106769840, LOC106770847, LOC106770865, LOC106770881, LOC106770964, LOC106771128, LOC106771165, LOC106771215, LOC106771399, LOC106771598, LOC106771838, LOC106771839, LOC106771896, LOC106771932, LOC106771950, LOC106771972, LOC106772025, LOC106772035, LOC106772287, LOC106772356, LOC106772565, LOC106774056, LOC106774320, LOC106774409, LOC106775040, LOC106775087, LOC106775129, LOC106775235, LOC106775647, LOC106775696, LOC106775746, LOC106775777, LOC106775884, LOC106775899, LOC106775916, LOC106775934, LOC106776230, LOC106776240, LOC106776261, LOC106776583, LOC106777002, LOC106777272, LOC106777369, LOC106777399, LOC106777506, LOC106777710, LOC106777789, LOC106777861, LOC106777969, LOC106778024, LOC106778329, LOC106778551, LOC106778894, LOC106779048, LOC106779093, LOC106779475, LOC106779491, LOC106779792, LOC106779851, LOC106780166, LOC106780276, LOC106780356, Vradi02g14410, Vradi04g03610, Vradi04g04620, Vradi04g09860, Vradi05g15640, Vradi06g07840, Vradi06g15090, Vradi07g27260, Vradi07g30930, Vradi08g21370, Vradi10g08520, Vradi10g09200, Vradi11g05030, sbeII
Oryza sativa Japonica Group genes: CPK13, CPK5, RBOHE, RBOHF